RNA biosynthesis > transcriptional regulation > transcriptional repression > LEUNIG-SEUSS repressor complex > adapter component SEU/SLK
Allium sativum, MapMan bin assignment (PLAZA 5.0)

Identifier: 15.5.51.6.2
Parent bin: RNA biosynthesis > transcriptional regulation > transcriptional repression > LEUNIG-SEUSS repressor complex

Genes assigned to this bin (5):
- Asa1G02381
- Asa2G02954
- Asa4G02619
- Asa4G03529
- Asa5G04878
